Glycerol fermentation in Aspergillus coremiiformis

Class: Polyol metabolism. Proteins placed by automatic annotation (unreviewed entries).

Sub-pathway: glycerone phosphate from glycerol (oxidative route)
Step 2 of 2: glycerone kinase (EC 2.7.1.29); triokinase (EC 2.7.1.28). Genes: BDV28DRAFT_142697 (A0A5N6YV80)
  dihydroxyacetone + ATP = dihydroxyacetone phosphate + ADP + H(+) [RHEA:15773]
  D-glyceraldehyde + ATP = D-glyceraldehyde 3-phosphate + ADP + H(+) [RHEA:13941]
